Flagellar assembly - Psychrobacter cryohalolentis
KEGG pathway pcr02040
Organism: Psychrobacter cryohalolentis (Prokaryotes > Bacteria > other Gammaproteobacteria > Psychrobacter)
The steps and any description are KEGG's general ones. This genome's genes are matched to them by orthology.
Class: Cellular Processes > Cell motility

## Genes
- Pcryo_1928: amino acid ABC transporter substrate-binding protein, PAAT family [K02424]
- Pcryo_1124: RNA polymerase, sigma 70 subunit, RpoD [K03086]
- Pcryo_0223: RNA polymerase, sigma 54 subunit, RpoN/SigL [K03092]
